MapMan bin: Nucleotide metabolism > purines > catabolism > 5'-nucleotidase
Species: Solanum lycopersicum
Database: MapMan bin assignment (PLAZA 5.0)
Identifier: 6.1.5.1
Parent bin: Nucleotide metabolism > purines > catabolism

Genes assigned to this bin (1):
- LOC101261226 (uncharacterized LOC101261226)
